One subsystem of EMBL GEMs Legionella geestiana ATCC 49504, a genome-scale metabolic model of Legionella geestiana ATCC 49504: 9 reactions and 5 genes.
The model file names no subsystems; reactions are grouped by the subsystem or pathway that their identifiers have in BiGG, VMH, KEGG or MetaCyc, so a group may be only a fragment of its pathway.

1. Adenosylhomocysteinase, EC 3.3.1.1
   S-Adenosyl-L-homocysteine + H2O ⇌ Adenosine + L-Homocysteine  (cytosol)
   Genes: WP_082635033.1

2. Cystathionine beta synthase, EC 4.2.1.22
   L-Homocysteine + L-Serine → L-Cystathionine + H2O  (cytosol)
   Genes: WP_028385560.1

3. Cystathionine g lyase, EC 4.4.1.1
   L-Cystathionine + H2O → 2-Oxobutanoate + L-Cysteine + Ammonium  (cytosol)
   Genes: WP_028386447.1

4. Cytosine 5 methyltransferase, EC 2.1.1.37
   S-Adenosyl-L-methionine + Cytosine ⇌ S-Adenosyl-L-homocysteine + H+ + 5-Methylcytosine  (cytosol)

5. Methionine adenosyltransferase, EC 2.5.1.6
   ATP + H2O + L-Methionine → S-Adenosyl-L-methionine + Phosphate + Diphosphate  (cytosol)
   Genes: WP_028386805.1

6. Methionine oxidation (spontaneous)
   Hydrogen peroxide + L-Methionine → H2O + L-Methionine Sulfoxide  (cytosol)
   Genes: none (spontaneous)

7. L-methionine-S-oxide reductase, EC 1.8.4.14
   L-Methionine Sulfoxide + Reduced thioredoxin → H2O + L-Methionine + Oxidized thioredoxin  (cytosol)
   Genes: WP_028386498.1

8. Methionine oxidation 2 (spontaneous)
   Hydrogen peroxide + L-Methionine → H2O + L-methionine-R-sulfoxide  (cytosol)
   Genes: none (spontaneous)

9. L-methionine-R-sulfoxide reductase, EC 1.8.4.14
   L-methionine-R-sulfoxide + Reduced thioredoxin → H2O + L-Methionine + Oxidized thioredoxin  (cytosol)
   Genes: WP_028386498.1

Genes: WP_082635033.1, WP_028386447.1, WP_028385560.1, WP_028386805.1, WP_028386498.1

Subsystem: Methionine Metabolism